Glycogen biosynthesis in Bambusicola thoracicus

Class: Glycan biosynthesis. Proteins placed by automatic annotation (unreviewed entries).

Member: glycogen(starch) synthase (EC 2.4.1.11). Genes: CIB84_000976 (A0A2P4TFX6)
  [(1->4)-alpha-D-glucosyl](n) + UDP-alpha-D-glucose = [(1->4)-alpha-D-glucosyl](n+1) + UDP + H(+) [RHEA:18549]
Member: UTP--glucose-1-phosphate uridylyltransferase (EC 2.7.7.9). Genes: CIB84_005891 (A0A2P4T1X7), CIB84_005585 (A0A2P4T2R0)
  alpha-D-glucose 1-phosphate + UTP + H(+) = UDP-alpha-D-glucose + diphosphate [RHEA:19889]
